Thiamine diphosphate biosynthesis in Massarina eburnea CBS 473.64

Class: Cofactor biosynthesis. Proteins placed by automatic annotation (unreviewed entries).

Sub-pathway: thiamine diphosphate from thiamine
Step 1 of 1: thiamine diphosphokinase (EC 2.7.6.2). Genes: P280DRAFT_518908 (A0A6A6RYI2)
  thiamine + ATP = thiamine diphosphate + AMP + H(+) [RHEA:11576]

Sub-pathway: thiamine phosphate from 4-amino-2-methyl-5-diphosphomethylpyrimidine and 4-methyl-5-(2-phosphoethyl)-thiazole
Step 1 of 1: thiamine phosphate synthase (EC 2.5.1.3); hydroxyethylthiazole kinase (EC 2.7.1.50). Genes: P280DRAFT_71849 (A0A6A6RSZ9)
  2-(2-carboxy-4-methylthiazol-5-yl)ethyl phosphate + 4-amino-2-methyl-5-(diphosphooxymethyl)pyrimidine + 2 H(+) = thiamine phosphate + CO2 + diphosphate [RHEA:47848]
  2-[(2R,5Z)-2-carboxy-4-methylthiazol-5(2H)-ylidene]ethyl phosphate + 4-amino-2-methyl-5-(diphosphooxymethyl)pyrimidine + 2 H(+) = thiamine phosphate + CO2 + diphosphate [RHEA:47844]
  4-methyl-5-(2-phosphooxyethyl)-thiazole + 4-amino-2-methyl-5-(diphosphooxymethyl)pyrimidine + H(+) = thiamine phosphate + diphosphate [RHEA:22328]
  5-(2-hydroxyethyl)-4-methylthiazole + ATP = 4-methyl-5-(2-phosphooxyethyl)-thiazole + ADP + H(+) [RHEA:24212]
